Protein homeostasis > ubiquitin-proteasome system > ubiquitin-fold protein deconjugation > RUB deconjugation > COP9 signalosome complex > component CSN8
Vanilla planifolia, MapMan bin assignment (PLAZA 5.0)

Identifier: 19.2.3.3.1.8
Parent bin: Protein homeostasis > ubiquitin-proteasome system > ubiquitin-fold protein deconjugation > RUB deconjugation > COP9 signalosome complex

Genes assigned to this bin (2):
- HPP92_016147
- HPP92_016157
